NAD(+) biosynthesis in Slackia faecicanis

Class: Cofactor biosynthesis. Proteins placed by automatic annotation (unreviewed entries).

Sub-pathway: nicotinate D-ribonucleotide from nicotinate
Step 1 of 1: nicotinate phosphoribosyltransferase (EC 6.3.4.21). Genes: DMP07_02705 (A0A3N0AH76)
  5-phospho-alpha-D-ribose 1-diphosphate + nicotinate + ATP + H2O = nicotinate beta-D-ribonucleotide + ADP + phosphate + diphosphate [RHEA:36163]

Sub-pathway: deamido-NAD(+) from nicotinate D-ribonucleotide
Step 1 of 1: nicotinate-nucleotide adenylyltransferase (EC 2.7.7.18). Genes: nadD (DMP07_00310, A0A3N0AIT9)
  nicotinate beta-D-ribonucleotide + ATP + H(+) = deamido-NAD(+) + diphosphate [RHEA:22860]

Sub-pathway: NAD(+) from deamido-NAD(+) (ammonia route)
Step 1 of 1: NAD(+) synthase (EC 6.3.1.5). Genes: nadE (DMP07_06130, A0A3N0AFA5)
  deamido-NAD(+) + NH4(+) + ATP = AMP + diphosphate + NAD(+) + H(+) [RHEA:21188]
